Sulfur relay system - Rhizobium rhododendri
KEGG pathway rrho04122
Organism: Rhizobium rhododendri (Prokaryotes > Bacteria > Alphaproteobacteria > Rhizobium)
The steps and any description are KEGG's general ones. This genome's genes are matched to them by orthology.
Only part of this genome's gene assignments is listed here.
Class: Genetic Information Processing > Folding, sorting and degradation

Ubiquitin and ubiquitin-like proteins (Ubls) are signalling messengers that control many cellular functions, such as cell proliferation, apoptosis, and DNA repair. It is suggested that Ub-protein modification evolved from prokaryotic sulfurtransfer systems. Molybdenum cofactor (Moco) and thiamin are sulfur-containing cofactors whose biosynthesis includes a key sulfur transfer step that uses unique sulfur carrier proteins, MoaD and ThiS. Ubiquitin, MoaD, and ThiS are all structurally related proteins whose C-termini are activated through adenylation by homologous E1-like enzymes. s2T biosynthesis may share similar chemistry with Moco and thiamin synthesis. In Saccharomyces cerevisiae, Urm1 and Uba4 function as part of a ubl protein conjugation system, though they have sequence homology to bacterial sulfur-transfer enzymes and the ability to function in sulfur transfer.

## Interactions and regulation (reference wiring, genes placed by orthology)
Key: -> activation, -| inhibition, => induced expression, =| repressed expression, --- binding, -+- dissociation, ..> indirect effect, -/- lost interaction, ... state change.
PR018_07200 [iscS] -> sseA/PR018_21580 [TST]
moaD -> PR018_04195 [MOCS2B]

## Genes
mnmA (PR018_23650): tRNA 2-thiouridine(34) synthase MnmA [K00566; EC 2.8.1.13]
sseA (PR018_05820): 3-mercaptopyruvate sulfurtransferase [K01011; EC 2.8.1.1, 2.8.1.2]
PR018_21580: sulfurtransferase [K01011; EC 2.8.1.1, 2.8.1.2]
thiS (PR018_27195): sulfur carrier protein [K03154]
PR018_04195: molybdenum cofactor biosynthesis protein MoaE [K03635; EC 2.8.1.12]
moaD (PR018_04200): sulfur-carrier protein [K03636]
moaC (PR018_06580): cyclic pyranopterin monophosphate synthase MoaC [K03637; EC 4.6.1.17]
moaB (PR018_01905): molybdenum cofactor biosynthesis protein B [K03638; EC 2.7.7.75]
moaA (PR018_07735): GTP 3',8-cyclase MoaA [K03639; EC 4.1.99.22]
PR018_07200: cysteine desulfurase family protein [K04487; EC 2.8.1.7]
